# Protein homeostasis > ubiquitin-proteasome system > ubiquitin-fold protein conjugation > URM conjugation > ubiquitin-fold protein (URM1)

Organism: Elaeis guineensis
Source: MapMan bin assignment (PLAZA 5.0)

Genes assigned to this bin (2):
- p5.00_sc00002_p0379
- p5.00_sc00006_p0046

Identifier: 19.2.2.7.1
Parent bin: Protein homeostasis > ubiquitin-proteasome system > ubiquitin-fold protein conjugation > URM conjugation
